Gut microbiome atlas model msp_1677: Glycerophospholipid metabolism
Organism: unclassified Clostridium (metagenomic species pangenome msp_1677)
11 reactions.
The model file names no subsystems; reactions are grouped by the subsystem or pathway that their identifiers have in BiGG, VMH, KEGG or MetaCyc, so a group may be only a fragment of its pathway.

1. sn-Glycero-3-phosphocholine glycerophosphohydrolase, EC 3.1.4.2, 3.1.4.46
   H2O + Glycerophosphocholine => Glycerol-3-phosphate + Choline  (cytosol)

2. sn-Glycerol-3-phosphate:(acceptor) 2-oxidoreductase, EC 1.1.99.5
   FAD + Glycerol-3-phosphate <=> Glycerone-phosphate + FADH2  (cytosol)

3. sn-Glycerol-3-phosphate:NAD+ 2-oxidoreductase, EC 1.1.1.8, 1.1.1.94, 1.1.1.261
   NADH + H+ + Glycerone-phosphate => NAD + Glycerol-3-phosphate  (cytosol)

4. CDPdiacylglycerol:sn-glycerol-3-phosphate 3-phosphatidyltransferase, EC 2.7.8.5
   Glycerol-3-phosphate + CDP-diacylglycerol => CMP + Phosphatidylglycerophosphate  (cytosol)

5. Phosphatidylglycerophosphate phosphohydrolase, EC 3.1.3.27
   H2O + Phosphatidylglycerophosphate => Phosphate + H+ + Phosphatidylglycerol  (cytosol)

6. cardiolipin synthase, EC 2.7.8.-
   2 Phosphatidylglycerol <=> Glycerol + Cardiolipin  (cytosol)

7. ATP:choline phosphotransferase, EC 2.7.1.32
   ATP + Choline => ADP + Phosphocholine  (cytosol)

8. sn-Glycero-3-phosphoethanolamine glycerophosphohydrolase, EC 3.1.4.2, 3.1.4.46
   H2O + Glycerophosphoethanolamine => Glycerol-3-phosphate + Aminoethanol  (cytosol)

9. ATP:ethanolamine O-phosphotransferase, EC 2.7.1.82
   ATP + Aminoethanol => ADP + Phosphoethanolamine  (cytosol)

10. CTP:phosphatidate cytidyltransferase, EC 2.7.7.41
   CTP + 1,2-diacyl-sn-glycerol 3-phosphate <=> PPi + CDP-diacylglycerol  (cytosol)

11. Phsophatidyl-L-serine carboxy-lyase, EC 4.1.1.65
   H+ + ps_BS => CO2 + Phosphatidylethanolamine  (cytosol)